Organism: Eragrostis curvula
Source: MapMan bin assignment (PLAZA 5.0)

Genes assigned to this bin (2):
- EJB05_23929
- EJB05_57211

MapMan bin: Protein translocation > chloroplast > inner envelope TIC translocation system > translocation channel (Tic110)
Identifier: 23.1.3.2
Parent bin: Protein translocation > chloroplast > inner envelope TIC translocation system
